Organism: Trichoderma atroviride IMI 206040. Proteins placed by automatic annotation (unreviewed entries).

Member: enoyl-CoA hydratase 2 (EC 4.2.1.119); (3R)-hydroxyacyl-CoA dehydrogenase (EC 1.1.1.n12). Genes: TRIATDRAFT_33165 (G9P1Y2)
  a (3R)-3-hydroxyacyl-CoA = a (2E)-enoyl-CoA + H2O [RHEA:26526]
  a (3R)-3-hydroxyacyl-CoA + NAD(+) = a 3-oxoacyl-CoA + NADH + H(+) [RHEA:32711]
Other members. Genes: TRIATDRAFT_82170 (G9PBD5)

Pathway: fatty acid beta-oxidation (lipid metabolism) in Trichoderma atroviride IMI 206040.
